Transport, Inner Membrane in Asticcacaulis excentricus CB 48
Subsystem of EMBL GEMs Asticcacaulis excentricus CB 48, a genome-scale metabolic model of Asticcacaulis excentricus CB 48. It holds 129 reactions and 41 genes.
The model file names no subsystems; reactions are grouped by the subsystem or pathway that their identifiers have in BiGG, VMH, KEGG or MetaCyc, so a group may be only a fragment of its pathway.

reaction | equation | compartment | EC | gene rule | PMID
12DGR120tipp: 1,2 diacylglycerol transport via flipping (periplasm to cytoplasm, n-C12:0) | 1,2-Diacyl-sn-glycerol (didodecanoyl, n-C12:0) [periplasm] -> 1,2-Diacyl-sn-glycerol (didodecanoyl, n-C12:0) [cytosol] | several | - | - | -
12DGR140tipp: 1,2 diacylglycerol transport via flipping (periplasm to cytoplasm, n-C14:0) | 1,2-Diacyl-sn-glycerol (ditetradecanoyl, n-C14:0) [periplasm] -> 1,2-Diacyl-sn-glycerol (ditetradecanoyl, n-C14:0) [cytosol] | several | - | - | -
12DGR141tipp: 1,2 diacylglycerol transport via flipping (periplasm to cytoplasm, n-C14:1) | 1,2-Diacyl-sn-glycerol (ditetradec-7-enoyl, n-C14:1) [periplasm] -> 1,2-Diacyl-sn-glycerol (ditetradec-7-enoyl, n-C14:1) [cytosol] | several | - | - | -
12DGR161tipp: 1,2 diacylglycerol transport via flipping (periplasm to cytoplasm, n-C16:1) | 1,2-Diacyl-sn-glycerol (dihexadec-9-enoyl, n-C16:1) [periplasm] -> 1,2-Diacyl-sn-glycerol (dihexadec-9-enoyl, n-C16:1) [cytosol] | several | - | - | -
12DGR180tipp: 1,2 diacylglycerol transport via flipping (periplasm to cytoplasm, n-C18:0) | 1,2-Diacyl-sn-glycerol (dioctadecanoyl, n-C18:0) [periplasm] -> 1,2-Diacyl-sn-glycerol (dioctadecanoyl, n-C18:0) [cytosol] | several | - | - | -
12DGR181tipp: 1,2 diacylglycerol transport via flipping (periplasm to cytoplasm, n-C18:1) | 1,2-Diacyl-sn-glycerol (dioctadec-11-enoyl, n-C18:1) [periplasm] -> 1,2-Diacyl-sn-glycerol (dioctadec-11-enoyl, n-C18:1) [cytosol] | several | - | - | -
2AGPA160tipp: 2-Acyl-sn-glycero-3-phosphatidate (n-C16:0) transporter via facilitated diffusion (periplasm) | 2-hexadecanoyl-sn-glycerol 3-phosphate [periplasm] -> 2-hexadecanoyl-sn-glycerol 3-phosphate [cytosol] | several | - | - | -
2AGPE120tipp: 2-Acyl-sn-glycero-3-phosphoethanolamine (n-C12:0) transporter via facilitated diffusion (periplasm) | 2-Acyl-sn-glycero-3-phosphoethanolamine (n-C12:0) [periplasm] -> 2-Acyl-sn-glycero-3-phosphoethanolamine (n-C12:0) [cytosol] | several | - | - | -
2AGPE140tipp: 2-Acyl-sn-glycero-3-phosphoethanolamine (n-C14:0) transporter via facilitated diffusion (periplasm) | 2-Acyl-sn-glycero-3-phosphoethanolamine (n-C14:0) [periplasm] -> 2-Acyl-sn-glycero-3-phosphoethanolamine (n-C14:0) [cytosol] | several | - | - | -
2AGPE141tipp: 2-Acyl-sn-glycero-3-phosphoethanolamine (n-C14:1) transporter via facilitated diffusion (periplasm) | 2-Acyl-sn-glycero-3-phosphoethanolamine (n-C14:1) [periplasm] -> 2-Acyl-sn-glycero-3-phosphoethanolamine (n-C14:1) [cytosol] | several | - | - | -
2AGPE160tipp: 2-Acyl-sn-glycero-3-phosphoethanolamine (n-C16:0) transporter via facilitated diffusion (periplasm) | 2-Acyl-sn-glycero-3-phosphoethanolamine (n-C16:0) [periplasm] -> 2-Acyl-sn-glycero-3-phosphoethanolamine (n-C16:0) [cytosol] | several | - | - | -
2AGPE161tipp: 2-Acyl-sn-glycero-3-phosphoethanolamine (n-C16:1) transporter via facilitated diffusion (periplasm) | 2-Acyl-sn-glycero-3-phosphoethanolamine (n-C16:1) [periplasm] -> 2-Acyl-sn-glycero-3-phosphoethanolamine (n-C16:1) [cytosol] | several | - | - | -
2AGPE180tipp: 2-Acyl-sn-glycero-3-phosphoethanolamine (n-C18:0) transporter via facilitated diffusion (periplasm) | 2-Acyl-sn-glycero-3-phosphoethanolamine (n-C18:0) [periplasm] -> 2-Acyl-sn-glycero-3-phosphoethanolamine (n-C18:0) [cytosol] | several | - | - | -
2AGPE181tipp: 2-Acyl-sn-glycero-3-phosphoethanolamine (n-C18:1) transporter via facilitated diffusion (periplasm) | 2-Acyl-sn-glycero-3-phosphoethanolamine (n-C18:1) [periplasm] -> 2-Acyl-sn-glycero-3-phosphoethanolamine (n-C18:1) [cytosol] | several | - | - | -
2AGPG120tipp: 2-Acyl-sn-glycero-3-phosphoglycerol (n-C12:0) transporter via facilitated diffusion (periplasm) | 2-Acyl-sn-glycero-3-phosphoglycerol (n-C12:0) [periplasm] -> 2-Acyl-sn-glycero-3-phosphoglycerol (n-C12:0) [cytosol] | several | - | - | -
2AGPG140tipp: 2-Acyl-sn-glycero-3-phosphoglycerol (n-C14:0) transporter via facilitated diffusion (periplasm) | 2-Acyl-sn-glycero-3-phosphoglycerol (n-C14:0) [periplasm] -> 2-Acyl-sn-glycero-3-phosphoglycerol (n-C14:0) [cytosol] | several | - | - | -
2AGPG141tipp: 2-Acyl-sn-glycero-3-phosphoglycerol (n-C14:1) transporter via facilitated diffusion (periplasm) | 2-Acyl-sn-glycero-3-phosphoglycerol (n-C14:1) [periplasm] -> 2-Acyl-sn-glycero-3-phosphoglycerol (n-C14:1) [cytosol] | several | - | - | -
2AGPG160tipp: 2-Acyl-sn-glycero-3-phosphoglycerol (n-C16:0) transporter via facilitated diffusion (periplasm) | 2-Acyl-sn-glycero-3-phosphoglycerol (n-C16:0) [periplasm] -> 2-Acyl-sn-glycero-3-phosphoglycerol (n-C16:0) [cytosol] | several | - | - | -
2AGPG161tipp: 2-Acyl-sn-glycero-3-phosphoglycerol (n-C16:1) transporter via facilitated diffusion (periplasm) | 2-Acyl-sn-glycero-3-phosphoglycerol (n-C16:1) [periplasm] -> 2-Acyl-sn-glycero-3-phosphoglycerol (n-C16:1) [cytosol] | several | - | - | -
2AGPG180tipp: 2-Acyl-sn-glycero-3-phosphoglycerol (n-C18:0) transporter via facilitated diffusion (periplasm) | 2-Acyl-sn-glycero-3-phosphoglycerol (n-C18:0) [periplasm] -> 2-Acyl-sn-glycero-3-phosphoglycerol (n-C18:0) [cytosol] | several | - | - | -
2AGPG181tipp: 2-Acyl-sn-glycero-3-phosphoglycerol (n-C18:1) transporter via facilitated diffusion (periplasm) | 2-Acyl-sn-glycero-3-phosphoglycerol (n-C18:1) [periplasm] -> 2-Acyl-sn-glycero-3-phosphoglycerol (n-C18:1) [cytosol] | several | - | - | -
2DHGLCNkt_tpp: 2DHGLCNkt tpp | H+ [periplasm] + 2-Dehydro-D-gluconate [periplasm] -> H+ [cytosol] + 2-Dehydro-D-gluconate [cytosol] | several | - | - | -
2PGt6pp: D Glycerate 2 phosphate phosphate antiporter periplasm | Phosphate [cytosol] + D-Glycerate 2-phosphate [periplasm] -> D-Glycerate 2-phosphate [cytosol] + Phosphate [periplasm] | several | - | - | -
3PGt6pp: 3 Phospho D glycerate phosphate antiporter periplasm | Phosphate [cytosol] + 3-Phospho-D-glycerate [periplasm] -> 3-Phospho-D-glycerate [cytosol] + Phosphate [periplasm] | several | - | - | -
4HOXPACt2pp: 4 hydroxyphenylacetate transport in via proton symport periplasm | H+ [periplasm] + 4-Hydroxyphenylacetate [periplasm] -> H+ [cytosol] + 4-Hydroxyphenylacetate [cytosol] | several | - | WP_013479190.1 | -
4HTHRtrpp: 4-hydroxy-L-threonine transport | H+ [periplasm] + 4-Hydroxy-L-threonine [periplasm] <-> 4-Hydroxy-L-threonine [cytosol] + H+ [cytosol] | several | - | - | -
ACONCtupp: Cisaconitate transport periplasm | Cis-Aconitate [periplasm] -> Cis-Aconitate [cytosol] | several | - | - | -
ACt2rpp: Acetate reversible transport via proton symport (periplasm) | Acetate [periplasm] + H+ [periplasm] <-> Acetate [cytosol] + H+ [cytosol] | several | - | WP_041659672.1 | -
ACt4pp: Na+/Acetate symport (periplasm) | Acetate [periplasm] + Sodium [periplasm] <-> Acetate [cytosol] + Sodium [cytosol] | several | - | WP_013478241.1 | -
ADEt2rpp: Adenine transport via proton symport (reversible) (periplasm) | Adenine [periplasm] + H+ [periplasm] <-> Adenine [cytosol] + H+ [cytosol] | several | - | WP_013479434.1 | -
ALAALAabcpp: D-alanyl-D-alanine (DalaDala) transport via ABC system (periplasm) | ATP [cytosol] + H2O [cytosol] + D-Alanyl-D-alanine [periplasm] -> ADP [cytosol] + D-Alanyl-D-alanine [cytosol] + H+ [cytosol] + Phosphate [cytosol] | several | - | - | -
ASPt2_2pp: Aspartate transport via proton symport (2 H) (periplasm) | L-Aspartate [periplasm] + 2 H+ [periplasm] -> L-Aspartate [cytosol] + 2 H+ [cytosol] | several | - | WP_041659672.1 | -
ASPt2pp: L-aspartate transport in via proton symport (periplasm) | L-Aspartate [periplasm] + H+ [periplasm] -> L-Aspartate [cytosol] + H+ [cytosol] | several | - | WP_013480175.1 | -
BZt1pp: Benzoate transport in via proton symport (periplasm) | H+ [periplasm] + Benzoate [periplasm] -> H+ [cytosol] + Benzoate [cytosol] | several | - | WP_041659672.1 | -
CO2tpp: CO2 transporter via diffusion (periplasm) | CO2 [periplasm] <-> CO2 [cytosol] | several | - | none (spontaneous) | -
CRESt2ipp: P-cresol transport out via proton antiport (periplasm) | P-Cresol [cytosol] + H+ [periplasm] -> H+ [cytosol] + P-Cresol [periplasm] | several | - | - | -
CRNt2rpp: L-carnitine outward transport (H+ antiport) | L-Carnitine [periplasm] + H+ [periplasm] <-> L-Carnitine [cytosol] + H+ [cytosol] | several | - | WP_013477658.1 | -
CRO4abcpp: Chromate transport via ABC system (periplasm) | ATP [cytosol] + H2O [cytosol] + Chromate [periplasm] -> ADP [cytosol] + H+ [cytosol] + Phosphate [cytosol] + Chromate [cytosol] | several | - | WP_013479153.1 and WP_013479154.1 and WP_013479155.1 and WP_013479156.1 | -
DALAt2pp: D-alanine transport in via proton symport (periplasm) | D-Alanine [periplasm] + H+ [periplasm] -> D-Alanine [cytosol] + H+ [cytosol] | several | - | - | -
DARBt3ipp: D-arabinose transport via proton antiport (periplasm) | H+ [periplasm] + D Arabinose [cytosol] -> H+ [cytosol] + D Arabinose [periplasm] | several | - | WP_013479548.1 or WP_013479554.1 | -
DRIBtpp: Deoxy D ribose transport via proton symport periplasm | H+ [periplasm] + Deoxyribose [periplasm] <-> H+ [cytosol] + Deoxyribose [cytosol] | several | - | - | -
ETOHtrpp: Ethanol reversible transport via diffusion (periplasm) | Ethanol [periplasm] <-> Ethanol [cytosol] | several | - | none (spontaneous) | -
FACOAL40It2pp: Fatty-acid--CoA ligase (isobutanoate transport via vectoral Co-A coupling) | ATP [cytosol] + CoA [cytosol] + H+ [periplasm] + Isobutyrate [periplasm] -> AMP [cytosol] + H+ [cytosol] + Diphosphate [cytosol] + Isobutyryl-CoA [cytosol] | several | - | WP_083805584.1 | -
FACOAL40t2pp: Fatty-acid--CoA ligase (butanoate transport via vectoral Co-A coupling) | ATP [cytosol] + CoA [cytosol] + Butyrate (n-C4:0) [periplasm] + H+ [periplasm] -> AMP [cytosol] + Butanoyl-CoA [cytosol] + H+ [cytosol] + Diphosphate [cytosol] | several | - | WP_083805584.1 | -
FACOAL50It2pp: Fatty-acid--CoA ligase (isovalerate transport via vectoral Co-A coupling) | ATP [cytosol] + CoA [cytosol] + H+ [periplasm] + 3-Methylbutanoic acid [periplasm] -> AMP [cytosol] + H+ [cytosol] + Diphosphate [cytosol] + Isovaleryl-CoA [cytosol] | several | - | WP_083805584.1 | -
FE2Gabcpp: Iron (II) transport via ABC system (GTP) (periplasm) | GTP [cytosol] + H2O [cytosol] + Fe2+ [periplasm] -> Fe2+ [cytosol] + GDP [cytosol] + H+ [cytosol] + Phosphate [cytosol] | several | - | WP_013478654.1 | -
FE3Gabcpp: Iron (III) transport via ABC system (GTP) (periplasm) | GTP [cytosol] + H2O [cytosol] + Fe3+ [periplasm] -> Fe3+ [cytosol] + GDP [cytosol] + H+ [cytosol] + Phosphate [cytosol] | several | - | WP_013478654.1 | -
FEENTERtpp: Enterochelin transport (secretion) | Enterochelin [cytosol] + H+ [periplasm] -> H+ [cytosol] + Enterochelin [periplasm] | several | - | WP_013478411.1 | -
FOAMtrpp: Formamide transport | Formamide [cytosol] <-> Formamide [periplasm] | several | - | - | -
FUCtpp: L-fucose transport via proton symport (periplasm) | L-Fucose [periplasm] + H+ [periplasm] <-> L-Fucose [cytosol] + H+ [cytosol] | several | - | WP_013479392.1 | -
FUMt2_2pp: Fumarate transport via proton symport (2 H) (periplasm) | Fumarate [periplasm] + 2 H+ [periplasm] -> Fumarate [cytosol] + 2 H+ [cytosol] | several | - | WP_041659672.1 | -
GALCTt2rpp: D-galactarte transport via proton symport, reversible (periplasm) | D-Galactarate [periplasm] + H+ [periplasm] <-> D-Galactarate [cytosol] + H+ [cytosol] | several | - | WP_013481105.1 | -
GALURt2rpp: D-galacturonate transport via proton symport, reversible (periplasm) | D-Galacturonate [periplasm] + H+ [periplasm] <-> D-Galacturonate [cytosol] + H+ [cytosol] | several | - | WP_013478164.1 or WP_013480874.1 | -
GLCRt2rpp: D-glucarate transport via proton symport, reversible (periplasm) | D-Glucarate [periplasm] + H+ [periplasm] <-> D-Glucarate [cytosol] + H+ [cytosol] | several | - | WP_013481105.1 | -
GLCURt2rpp: D-glucuronate transport via proton symport, reversible (periplasm) | D-Glucuronate [periplasm] + H+ [periplasm] <-> D-Glucuronate [cytosol] + H+ [cytosol] | several | - | WP_013478164.1 or WP_013480874.1 | -
GLUt2rpp: L-glutamate transport via proton symport, reversible (periplasm) | L-Glutamate [periplasm] + H+ [periplasm] <-> L-Glutamate [cytosol] + H+ [cytosol] | several | - | WP_013480175.1 | -
GLYCAt2rpp: D-glycerate transport via proton symport, reversible (periplasm) | (R)-Glycerate [periplasm] + H+ [periplasm] <-> (R)-Glycerate [cytosol] + H+ [cytosol] | several | - | WP_013481105.1 | -
GLYCLTt2rpp: Glycolate transport via proton symport, reversible (periplasm) | Glycolate [periplasm] + H+ [periplasm] <-> Glycolate [cytosol] + H+ [cytosol] | several | - | - | -
GLYCLTt4pp: Glycolate transport via sodium symport (periplasm) | Glycolate [periplasm] + Sodium [periplasm] -> Glycolate [cytosol] + Sodium [cytosol] | several | - | WP_013478241.1 | -
GLYCtpp: Glycerol transport via channel (periplasm) | Glycerol [cytosol] <-> Glycerol [periplasm] | several | - | none (spontaneous) | -
H2Otpp: H2O transport via diffusion (periplasm) | H2O [periplasm] <-> H2O [cytosol] | several | - | none (spontaneous) | -
ICITt_kt: ICITt kt | H+ [periplasm] + Isocitrate [periplasm] <-> H+ [cytosol] + Isocitrate [cytosol] | several | - | - | -
INOSTt4pp: Na+/myo-inositol symporter (periplasm) | Myo-Inositol [periplasm] + Sodium [periplasm] -> Myo-Inositol [cytosol] + Sodium [cytosol] | several | - | WP_013479438.1 | -
K2L4Aabcpp: KDO(2)-lipid IV A transport via ABC system (periplasm) | ATP [cytosol] + H2O [cytosol] + KDO(2)-lipid IV(A) [cytosol] -> ADP [cytosol] + H+ [cytosol] + Phosphate [cytosol] + KDO(2)-lipid IV(A) [periplasm] | several | - | WP_013479215.1 or WP_013480960.1 | -
LCTSt3ipp: Lactose transport via proton aniport (periplasm) | Lactose [cytosol] + H+ [periplasm] -> H+ [cytosol] + Lactose [periplasm] | several | - | WP_013479554.1 | -
LYSt3pp: L-lysine transport out via proton antiport (cytoplasm to periplasm) | L-Lysine [cytosol] + H+ [periplasm] -> H+ [cytosol] + L-Lysine [periplasm] | several | - | WP_013477623.1 | -
MALDt2_2pp: D-Malate transport via proton symport (2 H) (periplasm) | 2 H+ [periplasm] + D-Malate [periplasm] -> 2 H+ [cytosol] + D-Malate [cytosol] | several | - | WP_041659672.1 | -
MALt2_2pp: Malate transport via proton symport (2 H) (periplasm) | 2 H+ [periplasm] + L-Malate [periplasm] -> 2 H+ [cytosol] + L-Malate [cytosol] | several | - | WP_041659672.1 | -
MEOHtrpp: Methanol reversible transport via diffusion (periplasm) | Methanol [periplasm] <-> Methanol [cytosol] | several | - | none (spontaneous) | -
NO3abcpp: Nitrate transport via ABC system (periplasm) | ATP [cytosol] + H2O [cytosol] + Nitrate [periplasm] -> ADP [cytosol] + H+ [cytosol] + Nitrate [cytosol] + Phosphate [cytosol] | several | 3.6.3.26 | WP_013478741.1 and WP_013478743.1 | -
OAAt2_2pp: Oxaloacetate transport via proton symport 2 H  periplasm | 2 H+ [periplasm] + Oxaloacetate [periplasm] -> 2 H+ [cytosol] + Oxaloacetate [cytosol] | several | - | WP_013479855.1 or WP_041659672.1 | -
OROTt2_2pp: Orotate transport via proton symport (2 H) (periplasm) | 2 H+ [periplasm] + Orotate [periplasm] -> 2 H+ [cytosol] + Orotate [cytosol] | several | - | WP_041659672.1 | -
OXFOt4pp: Oxalate:Formate antiporter (periplasm) | Formate [cytosol] + Oxalate [periplasm] <-> Oxalate [cytosol] + Formate [periplasm] | several | - | - | -
PA120abcpp: Phosphatidate transport via ABC system (n-C12:0, periplasm) | ATP [cytosol] + H2O [cytosol] + 1,2-didodecanoyl-sn-glycerol 3-phosphate [cytosol] -> ADP [cytosol] + H+ [cytosol] + Phosphate [cytosol] + 1,2-didodecanoyl-sn-glycerol 3-phosphate [periplasm] | several | - | WP_013479215.1 or WP_013480960.1 | -
PA140abcpp: Phosphatidate transport via ABC system (n-C14:0, periplasm) | ATP [cytosol] + H2O [cytosol] + 1,2-ditetradecanoyl-sn-glycerol 3-phosphate [cytosol] -> ADP [cytosol] + H+ [cytosol] + Phosphate [cytosol] + 1,2-ditetradecanoyl-sn-glycerol 3-phosphate [periplasm] | several | - | WP_013479215.1 or WP_013480960.1 | -
PA141abcpp: Phosphatidate transport via ABC system (n-C14:1, periplasm) | ATP [cytosol] + H2O [cytosol] + 1,2-ditetradec-7-enoyl-sn-glycerol 3-phosphate [cytosol] -> ADP [cytosol] + H+ [cytosol] + Phosphate [cytosol] + 1,2-ditetradec-7-enoyl-sn-glycerol 3-phosphate [periplasm] | several | - | WP_013479215.1 or WP_013480960.1 | -
PA160abcpp: Phosphatidate transport via ABC system (n-C16:0, periplasm) | ATP [cytosol] + H2O [cytosol] + 1,2-dihexadecanoyl-sn-glycerol 3-phosphate [cytosol] -> ADP [cytosol] + H+ [cytosol] + Phosphate [cytosol] + 1,2-dihexadecanoyl-sn-glycerol 3-phosphate [periplasm] | several | - | WP_013479215.1 or WP_013480960.1 | -
PA161abcpp: Phosphatidate transport via ABC system (n-C16:1, periplasm) | ATP [cytosol] + H2O [cytosol] + 1,2-dihexadec-9-enoyl-sn-glycerol 3-phosphate [cytosol] -> ADP [cytosol] + H+ [cytosol] + Phosphate [cytosol] + 1,2-dihexadec-9-enoyl-sn-glycerol 3-phosphate [periplasm] | several | - | WP_013479215.1 or WP_013480960.1 | -
PA180abcpp: Phosphatidate transport via ABC system (n-C18:0, periplasm) | ATP [cytosol] + H2O [cytosol] + 1,2-dioctadecanoyl-sn-glycerol 3-phosphate [cytosol] -> ADP [cytosol] + H+ [cytosol] + Phosphate [cytosol] + 1,2-dioctadecanoyl-sn-glycerol 3-phosphate [periplasm] | several | - | WP_013479215.1 or WP_013480960.1 | -
PA181abcpp: Phosphatidate transport via ABC system (n-C18:1, periplasm) | ATP [cytosol] + H2O [cytosol] + 1,2-dioctadec-11-enoyl-sn-glycerol 3-phosphate [cytosol] -> ADP [cytosol] + H+ [cytosol] + Phosphate [cytosol] + 1,2-dioctadec-11-enoyl-sn-glycerol 3-phosphate [periplasm] | several | - | WP_013479215.1 or WP_013480960.1 | -
PACt3: Phenylacetic acid transport via sodium symport MSF | Sodium [periplasm] + Phenylacetic acid [periplasm] <-> Sodium [cytosol] + Phenylacetic acid [cytosol] | several | - | - | -
PE120abcpp: Phosphatidylethanolamine transport via ABC system (n-C12:0, periplasm) | ATP [cytosol] + H2O [cytosol] + Phosphatidylethanolamine (didodecanoyl, n-C12:0) [cytosol] -> ADP [cytosol] + H+ [cytosol] + Phosphate [cytosol] + Phosphatidylethanolamine (didodecanoyl, n-C12:0) [periplasm] | several | - | WP_013479215.1 or WP_013479465.1 or WP_013480960.1 | -
PE140abcpp: Phosphatidylethanolamine transport via ABC system (n-C14:0, periplasm) | ATP [cytosol] + H2O [cytosol] + Phosphatidylethanolamine (ditetradecanoyl, n-C14:0) [cytosol] -> ADP [cytosol] + H+ [cytosol] + Phosphate [cytosol] + Phosphatidylethanolamine (ditetradecanoyl, n-C14:0) [periplasm] | several | - | WP_013479215.1 or WP_013480960.1 | -
PE141abcpp: Phosphatidylethanolamine transport via ABC system (n-C14:1, periplasm) | ATP [cytosol] + H2O [cytosol] + Phosphatidylethanolamine (ditetradec-7-enoyl, n-C14:1) [cytosol] -> ADP [cytosol] + H+ [cytosol] + Phosphate [cytosol] + Phosphatidylethanolamine (ditetradec-7-enoyl, n-C14:1) [periplasm] | several | - | WP_013479215.1 or WP_013480960.1 | -
PE160abcpp: Phosphatidylethanolamine transport via ABC system (n-C16:0, periplasm) | ATP [cytosol] + H2O [cytosol] + Phosphatidylethanolamine (dihexadecanoyl, n-C16:0) [cytosol] -> ADP [cytosol] + H+ [cytosol] + Phosphate [cytosol] + Phosphatidylethanolamine (dihexadecanoyl, n-C16:0) [periplasm] | several | - | WP_013479215.1 or WP_013479465.1 or WP_013480960.1 | -
PE161abcpp: Phosphatidylethanolamine transport via ABC system (n-C16:1, periplasm) | ATP [cytosol] + H2O [cytosol] + Phosphatidylethanolamine (dihexadec-9enoyl, n-C16:1) [cytosol] -> ADP [cytosol] + H+ [cytosol] + Phosphate [cytosol] + Phosphatidylethanolamine (dihexadec-9enoyl, n-C16:1) [periplasm] | several | - | WP_013479215.1 or WP_013479465.1 or WP_013480960.1 | -
PE180abcpp: Phosphatidylethanolamine transport via ABC system (n-C18:0, periplasm) | ATP [cytosol] + H2O [cytosol] + Phosphatidylethanolamine (dioctadecanoyl, n-C18:0) [cytosol] -> ADP [cytosol] + H+ [cytosol] + Phosphate [cytosol] + Phosphatidylethanolamine (dioctadecanoyl, n-C18:0) [periplasm] | several | - | WP_013479215.1 or WP_013479465.1 or WP_013480960.1 | -
PE181abcpp: Phosphatidylethanolamine transport via ABC system (n-C18:1, periplasm) | ATP [cytosol] + H2O [cytosol] + Phosphatidylethanolamine (dioctadec-11-enoyl, n-C18:1) [cytosol] -> ADP [cytosol] + H+ [cytosol] + Phosphate [cytosol] + Phosphatidylethanolamine (dioctadec-11-enoyl, n-C18:1) [periplasm] | several | - | WP_013479215.1 or WP_013479465.1 or WP_013480960.1 | -
PG120abcpp: Phosphatidylglycerol transport via ABC system (n-C12:0, periplasm) | ATP [cytosol] + H2O [cytosol] + Phosphatidylglycerol (didodecanoyl, n-C12:0) [cytosol] -> ADP [cytosol] + H+ [cytosol] + Phosphate [cytosol] + Phosphatidylglycerol (didodecanoyl, n-C12:0) [periplasm] | several | - | WP_013479215.1 or WP_013480960.1 | -
PG140abcpp: Phosphatidylglycerol transport via ABC system (n-C14:0, periplasm) | ATP [cytosol] + H2O [cytosol] + Phosphatidylglycerol (ditetradecanoyl, n-C14:0) [cytosol] -> ADP [cytosol] + H+ [cytosol] + Phosphate [cytosol] + Phosphatidylglycerol (ditetradecanoyl, n-C14:0) [periplasm] | several | - | WP_013479215.1 or WP_013480960.1 | -
PG141abcpp: Phosphatidylglycerol transport via ABC system (n-C14:1, periplasm) | ATP [cytosol] + H2O [cytosol] + Phosphatidylglycerol (ditetradec-7-enoyl, n-C14:1) [cytosol] -> ADP [cytosol] + H+ [cytosol] + Phosphate [cytosol] + Phosphatidylglycerol (ditetradec-7-enoyl, n-C14:1) [periplasm] | several | - | WP_013479215.1 or WP_013480960.1 | -
PG160abcpp: Phosphatidylglycerol transport via ABC system (n-C16:0, periplasm) | ATP [cytosol] + H2O [cytosol] + Phosphatidylglycerol (dihexadecanoyl, n-C16:0) [cytosol] -> ADP [cytosol] + H+ [cytosol] + Phosphate [cytosol] + Phosphatidylglycerol (dihexadecanoyl, n-C16:0) [periplasm] | several | - | WP_013479215.1 or WP_013480960.1 | -
PG161abcpp: Phosphatidylglycerol transport via ABC system (n-C16:1, periplasm) | ATP [cytosol] + H2O [cytosol] + Phosphatidylglycerol (dihexadec-9-enoyl, n-C16:1) [cytosol] -> ADP [cytosol] + H+ [cytosol] + Phosphate [cytosol] + Phosphatidylglycerol (dihexadec-9-enoyl, n-C16:1) [periplasm] | several | - | WP_013479215.1 or WP_013480960.1 | -
PG180abcpp: Phosphatidylglycerol transport via ABC system (n-C18:0, periplasm) | ATP [cytosol] + H2O [cytosol] + Phosphatidylglycerol (dioctadecanoyl, n-C18:0) [cytosol] -> ADP [cytosol] + H+ [cytosol] + Phosphate [cytosol] + Phosphatidylglycerol (dioctadecanoyl, n-C18:0) [periplasm] | several | - | WP_013479215.1 or WP_013480960.1 | -
PG181abcpp: Phosphatidylglycerol transport via ABC system (n-C18:1, periplasm) | ATP [cytosol] + H2O [cytosol] + Phosphatidylglycerol (dioctadec-11-enoyl, n-C18:1) [cytosol] -> ADP [cytosol] + H+ [cytosol] + Phosphate [cytosol] + Phosphatidylglycerol (dioctadec-11-enoyl, n-C18:1) [periplasm] | several | - | WP_013479215.1 or WP_013480960.1 | -
PGP120abcpp: Phosphatidylglycerophosphate transport via ABC system (n-C12:0, periplasm) | ATP [cytosol] + H2O [cytosol] + Phosphatidylglycerophosphate (didodecanoyl, n-C12:0) [cytosol] -> ADP [cytosol] + H+ [cytosol] + Phosphate [cytosol] + Phosphatidylglycerophosphate (didodecanoyl, n-C12:0) [periplasm] | several | - | WP_013479215.1 or WP_013479465.1 or WP_013480960.1 | -
PGP140abcpp: Phosphatidylglycerophosphate transport via ABC system (n-C14:0, periplasm) | ATP [cytosol] + H2O [cytosol] + Phosphatidylglycerophosphate (ditetradecanoyl, n-C14:0) [cytosol] -> ADP [cytosol] + H+ [cytosol] + Phosphate [cytosol] + Phosphatidylglycerophosphate (ditetradecanoyl, n-C14:0) [periplasm] | several | - | WP_013479215.1 or WP_013480960.1 | -
PGP141abcpp: Phosphatidylglycerophosphate transport via ABC system (n-C14:1, periplasm) | ATP [cytosol] + H2O [cytosol] + Phosphatidylglycerophosphate (ditetradec-7-enoyl, n-C14:1) [cytosol] -> ADP [cytosol] + H+ [cytosol] + Phosphate [cytosol] + Phosphatidylglycerophosphate (ditetradec-7-enoyl, n-C14:1) [periplasm] | several | - | WP_013479215.1 or WP_013480960.1 | -
PGP160abcpp: Phosphatidylglycerophosphate transport via ABC system (n-C16:0, periplasm) | ATP [cytosol] + H2O [cytosol] + Phosphatidylglycerophosphate (dihexadecanoyl, n-C16:0) [cytosol] -> ADP [cytosol] + H+ [cytosol] + Phosphate [cytosol] + Phosphatidylglycerophosphate (dihexadecanoyl, n-C16:0) [periplasm] | several | - | WP_013479215.1 or WP_013479465.1 or WP_013480960.1 | -
PGP161abcpp: Phosphatidylglycerophosphate transport via ABC system (n-C16:1, periplasm) | ATP [cytosol] + H2O [cytosol] + Phosphatidylglycerophosphate (dihexadec-9-enoyl, n-C16:1) [cytosol] -> ADP [cytosol] + H+ [cytosol] + Phosphate [cytosol] + Phosphatidylglycerophosphate (dihexadec-9-enoyl, n-C16:1) [periplasm] | several | - | WP_013479215.1 or WP_013479465.1 or WP_013480960.1 | -
PGP180abcpp: Phosphatidylglycerophosphate transport via ABC system (n-C18:0, periplasm) | ATP [cytosol] + H2O [cytosol] + Phosphatidylglycerophosphate (dioctadecanoyl, n-C18:0) [cytosol] -> ADP [cytosol] + H+ [cytosol] + Phosphate [cytosol] + Phosphatidylglycerophosphate (dioctadecanoyl, n-C18:0) [periplasm] | several | - | WP_013479215.1 or WP_013479465.1 or WP_013480960.1 | -
PGP181abcpp: Phosphatidylglycerophosphate transport via ABC system (n-C18:1, periplasm) | ATP [cytosol] + H2O [cytosol] + Phosphatidylglycerophosphate (dioctadec-11-enoyl, n-C18:1) [cytosol] -> ADP [cytosol] + H+ [cytosol] + Phosphate [cytosol] + Phosphatidylglycerophosphate (dioctadec-11-enoyl, n-C18:1) [periplasm] | several | - | WP_013479215.1 or WP_013479465.1 or WP_013480960.1 | -
PPA_1pp: Inorganic diphosphatase (one proton translocation) (periplasm) | H2O [cytosol] + Diphosphate [cytosol] -> 2 Phosphate [cytosol] + H+ [periplasm] | several | 3.6.1.1 | WP_013480395.1 | -
PPAt4pp: Na+/Propionate symporter (periplasm) | Sodium [periplasm] + Propionate (n-C3:0) [periplasm] -> Sodium [cytosol] + Propionate (n-C3:0) [cytosol] | several | - | - | -
PPOHt2pp: Propanol transport in via proton symport (periplasm) | H+ [periplasm] + 1-Propanol [periplasm] -> H+ [cytosol] + 1-Propanol [cytosol] | several | - | - | -
PPPNt2rpp: 3-phenylpropionate transport via proton symport, reversible (periplasm) | H+ [periplasm] + Phenylpropanoate [periplasm] <-> H+ [cytosol] + Phenylpropanoate [cytosol] | several | - | WP_013479317.1 | -
PROGLYabcpp: L-Prolinylglycine (Pro-Gly) transport via ABC system (periplasm) | ATP [cytosol] + H2O [cytosol] + L-Prolinylglycine [periplasm] -> ADP [cytosol] + H+ [cytosol] + Phosphate [cytosol] + L-Prolinylglycine [cytosol] | several | - | - | -
PROt2rpp: L-proline reversible transport via proton symport (periplasm) | H+ [periplasm] + L-Proline [periplasm] <-> H+ [cytosol] + L-Proline [cytosol] | several | - | WP_013477658.1 | -
RIBabcpp: D-ribose transport via ABC system (periplasm) | ATP [cytosol] + H2O [cytosol] + D-Ribose [periplasm] -> ADP [cytosol] + H+ [cytosol] + Phosphate [cytosol] + D-Ribose [cytosol] | several | 3.6.3.17 | WP_013481023.1 | -
RMNtpp: L-rhamnose transport via proton symport (periplasm) | H+ [periplasm] + L-Rhamnose [periplasm] -> H+ [cytosol] + L-Rhamnose [cytosol] | several | - | WP_013478828.1 | -
SALCHS4abcpp: Salmochelin S4 transport via ABC system periplasm | ATP [cytosol] + H2O [cytosol] + Salmochelin-S4 [cytosol] -> ADP [cytosol] + H+ [cytosol] + Phosphate [cytosol] + Salmochelin-S4 [periplasm] | several | - | - | -
SO3abcpp: Sulfite transport via ABC system (periplasm) | ATP [cytosol] + H2O [cytosol] + Sulfite [periplasm] -> ADP [cytosol] + H+ [cytosol] + Phosphate [cytosol] + Sulfite [cytosol] | several | - | WP_013479153.1 and WP_013479154.1 and WP_013479155.1 and WP_013479156.1 | -
TAURabcpp: Taurine transport via ABC system (periplasm) | ATP [cytosol] + H2O [cytosol] + Taurine [periplasm] -> ADP [cytosol] + H+ [cytosol] + Phosphate [cytosol] + Taurine [cytosol] | several | 3.6.3.36 | - | -
UHBZ1t_pp: UHBZ1t LPAREN pp RPAREN | H+ [periplasm] + 4-Hydroxybenzoate [periplasm] <-> 4-Hydroxybenzoate [cytosol] + H+ [cytosol] | several | - | - | -
VANKpp: Vanillateproton symport transport | H+ [periplasm] + Vanillate [periplasm] <-> H+ [cytosol] + Vanillate [cytosol] | several | - | WP_013479882.1 | -
VNLNpp: Vanillinproton symport transport | H+ [periplasm] + Vanillin [periplasm] <-> H+ [cytosol] + Vanillin [cytosol] | several | - | WP_013479882.1 | -
XYLt2pp: D-xylose transport in via proton symport (periplasm) | H+ [periplasm] + D-Xylose [periplasm] -> H+ [cytosol] + D-Xylose [cytosol] | several | - | WP_013479401.1 or WP_013481114.1 | -
ARBt2rpp: L-arabinose transport via proton symport (periplasm) | L-Arabinose [periplasm] + H+ [periplasm] <-> L-Arabinose [cytosol] + H+ [cytosol] | several | - | - | -
ARBt3ipp: L-arabinose transport via proton antiport (periplasm) | L-Arabinose [cytosol] + H+ [periplasm] -> H+ [cytosol] + L-Arabinose [periplasm] | several | - | WP_013479554.1 | -
CRNDt2rpp: D-carnitine outward transport (H+ antiport) | D-Carnitine [periplasm] + H+ [periplasm] <-> D-Carnitine [cytosol] + H+ [cytosol] | several | - | WP_013477658.1 | -
CRNt8pp: L-carnitine/D-carnitine antiporter (periplasm) | D-Carnitine [cytosol] + L-Carnitine [periplasm] -> L-Carnitine [cytosol] + D-Carnitine [periplasm] | several | - | - | -
INDOLEt2pp: Indole transport via proton symport, irreversible (periplasm) | H+ [cytosol] + Indole [cytosol] -> H+ [periplasm] + Indole [periplasm] | several | - | WP_013480827.1 or (WP_013480827.1 and WP_013480828.1) or (WP_013478169.1 and WP_013480594.1 and WP_013480827.1) or (WP_013480594.1 and WP_013480827.1 and WP_013480828.1) | -
INDOLEt2rpp: Indole transport via proton symport, reversible (periplasm) | H+ [periplasm] + Indole [periplasm] <-> H+ [cytosol] + Indole [cytosol] | several | - | - | -
MELIBt2pp: Melibiose transport in via symport (periplasm) | H+ [periplasm] + Melibiose [periplasm] -> H+ [cytosol] + Melibiose [cytosol] | several | - | WP_013478727.1 or WP_013479642.1 or WP_013480363.1 | -
MELIBt3ipp: Melibiose transport in via antiport (periplasm) | Melibiose [cytosol] + H+ [periplasm] -> H+ [cytosol] + Melibiose [periplasm] | several | - | WP_013479554.1 | -
SUCCt2_2pp: Succinate transport via proton symport (2 H) (periplasm) | 2 H+ [periplasm] + Succinate [periplasm] -> 2 H+ [cytosol] + Succinate [cytosol] | several | - | WP_041659672.1 | -
SUCCt3pp: Succinate transport out via proton antiport (periplasm) | Succinate [cytosol] + H+ [periplasm] -> H+ [cytosol] + Succinate [periplasm] | several | - | - | -
THRt2pp: L-threonine efflux transport via proton antiport (periplasm) | L-Threonine [cytosol] + H+ [periplasm] -> H+ [cytosol] + L-Threonine [periplasm] | several | - | WP_013479855.1 | -
THRt2rpp: L-threonine reversible transport via proton symport (periplasm) | H+ [periplasm] + L-Threonine [periplasm] <-> H+ [cytosol] + L-Threonine [cytosol] | several | - | - | -

Genes: WP_013479190.1, WP_041659672.1, WP_013478241.1, WP_013479434.1, WP_013479554.1, WP_013480175.1, WP_013477658.1, WP_013479153.1, WP_013479154.1, WP_013479155.1, WP_013479156.1, WP_013479548.1, WP_083805584.1, WP_013478654.1, WP_013478411.1, WP_013479392.1, WP_013481105.1, WP_013478164.1, WP_013480874.1, WP_013480827.1, WP_013480828.1, WP_013478169.1, WP_013480594.1, WP_013479438.1, WP_013479215.1, WP_013480960.1, WP_013477623.1, WP_013478727.1, WP_013479642.1, WP_013480363.1, WP_013478741.1, WP_013478743.1, WP_013479855.1, WP_013479465.1, WP_013480395.1, WP_013479317.1, WP_013481023.1, WP_013478828.1, WP_013479882.1, WP_013479401.1, WP_013481114.1